MapMan bin: Cell cycle organisation > mitosis and meiosis > sister chromatid separation > meiosis II spindle orientation > regulatory protein (JASON)
Species: Calamus simplicifolius
Database: MapMan bin assignment (PLAZA 5.0)
Identifier: 13.3.4.6.1
Parent bin: Cell cycle organisation > mitosis and meiosis > sister chromatid separation > meiosis II spindle orientation

Genes assigned to this bin (7):
CALSI_Maker00029047, CALSI_Maker00013166, CALSI_Maker00026757, CALSI_Maker00008870, CALSI_Maker00013675, CALSI_Maker00013676, CALSI_Maker00005907
